# Ribosome - Ignicoccus hospitalis
KEGG pathway iho03010
Organism: Ignicoccus hospitalis (Prokaryotes > Archaea > Thermoproteota > Ignicoccus)
Projected from a reference pathway through KEGG orthologs, so not all of it need apply to this organism.
Class: Genetic Information Processing > Translation

Genes:
* Igni_0188: SSU ribosomal protein S2P [K02967]
* Igni_0590: SSU ribosomal protein S3P [K02982]
* Igni_0181: SSU ribosomal protein S4P [K02986]
* Igni_1276: SSU ribosomal protein S5P [K02988]
* Igni_0249: SSU ribosomal protein S7P [K02992]
* Igni_1413: SSU ribosomal protein S8P [K02994]
* Igni_0186: SSU ribosomal protein S9P [K02996]
* Igni_0065: SSU ribosomal protein S10P [K02946]
* Igni_0182: SSU ribosomal protein S11P [K02948]
* Igni_0247: SSU ribosomal protein S12P [K02950]
* Igni_0180: SSU ribosomal protein S13P [K02952]
* Igni_1412: SSU ribosomal protein S14P [K02954]
* Igni_0860: SSU ribosomal protein S15P [K02956]
* Igni_1407: SSU ribosomal protein S17P [K02961]
* Igni_0588: SSU ribosomal protein S19P [K02965]
* Igni_0863: SSU ribosomal protein S3AE [K02984]
* Igni_1410: SSU ribosomal protein S4E [K02987]
* Igni_0677: SSU ribosomal protein S6E [K02991]
* Igni_0767: SSU ribosomal protein S8E [K02995]
* Igni_0272: SSU ribosomal protein S17E [K02962]
* Igni_0284: SSU ribosomal protein S19E [K02966]
* Igni_0271: SSU ribosomal protein S24E [K02974]
* Igni_0193: SSU ribosomal protein S25E [K02975]
* Igni_0290: SSU ribosomal protein S26E [K02976]
* Igni_0103: SSU ribosomal protein S27E [K02978]
* Igni_0270: SSU ribosomal protein S27AE [K02977]
* Igni_0723: SSU ribosomal protein S28E [K02979]
* Igni_1013: SSU ribosomal protein S30E [K02983]
* Igni_1181: LSU ribosomal protein L1P [K02863]
* Igni_1346: LSU ribosomal protein L2P [K02886]
* Igni_0964: LSU ribosomal protein L3P [K02906]
* Igni_1411: LSU ribosomal protein L5P [K02931]
* Igni_1280: LSU ribosomal protein L6P [K02933]
* Igni_1182: LSU ribosomal protein L10P [K02864]
* Igni_1180: LSU ribosomal protein L11P [K02867]
* Igni_0451: LSU ribosomal protein L12AE [K02869]
* Igni_0185: LSU ribosomal protein L13P [K02871]
* Igni_1408: LSU ribosomal protein L14P [K02874]
* Igni_1274: LSU ribosomal protein L15P [K02876]
* Igni_1277: LSU ribosomal protein L18P [K02881]
* Igni_0589: LSU ribosomal protein L22P [K02890]
* Igni_0966: LSU ribosomal protein L23P [K02892]
* Igni_1409: LSU ribosomal protein L24P [K02895]
* Igni_0591: LSU ribosomal protein L29P [K02904]
* Igni_1275: LSU ribosomal protein L30P [K02907]
* Igni_0965: LSU ribosomal protein L4P [K02930]
* Igni_0230: LSU ribosomal protein L7AE [K02936]
* Igni_0999: LSU ribosomal protein L10AE [K02866]
* Igni_0387: LSU ribosomal protein L13E [K02873]
* Igni_1261: LSU ribosomal protein L14E [K02875]
* Igni_0907: LSU ribosomal protein L15E [K02877]
* Igni_0184: LSU ribosomal protein L18AE [K02883]
* Igni_1278: LSU ribosomal protein L19E [K02885]
* Igni_0778: LSU ribosomal protein L21E [K02889]
* Igni_0724: LSU ribosomal protein L24E [K02896]
* Igni_0245: LSU ribosomal protein L30E [K02908]
* Igni_0287: LSU ribosomal protein L31E [K02910]
* Igni_1279: LSU ribosomal protein L32E [K02912]
* Igni_1197: LSU ribosomal protein L34E [K02915]
* Igni_1093: LSU ribosomal protein L35AE [K02917]
* Igni_0979: LSU ribosomal protein L37E [K02922]
* Igni_0793: LSU ribosomal protein L37AE [K02921]
* Igni_0286: LSU ribosomal protein L39E [K02924]
* Igni_0838: LSU ribosomal protein L40E [K02927]
* Igni_1106: LSU ribosomal protein L44E [K02929]
* Igni_1175: LSU ribosomal protein LX [K02944]
* Igni_R0022: 16S ribosomal RNA [K01977]
* Igni_R0023: 23S ribosomal RNA [K01980]
* Igni_R0003: 5S ribosomal RNA [K01985]
* Igni_R0025: 5S ribosomal RNA [K01985]
